# Starch and sucrose metabolism - Ralstonia pickettii DTP0602
KEGG pathway rpj00500
Organism: Ralstonia pickettii DTP0602 (Prokaryotes > Bacteria > Betaproteobacteria > Ralstonia)
The steps and any description are KEGG's general ones. This genome's genes are matched to them by orthology.
Class: Metabolism > Carbohydrate metabolism

Trehalose biosynthesis, D-glucose-1P => trehalose (module M00565, partly present)
1. D-Glucose 1-phosphate => ADP-glucose. Reaction R00948. No gene is listed for this step.
2. ADP-glucose => Amylose. Reaction R02421. No gene is listed for this step.
3. Amylose <=> Starch (R02110, EC 2.4.1.18). Catalysed by 1,4-alpha-glucan branching enzyme: N234_29600.
4. Starch => Maltodextrin. Starch + n H2O <=> (n+1) Maltodextrin (R11261, EC 3.2.1.68). Catalysed by isoamylase: N234_29605.
5. Maltodextrin <=> 1-alpha-D-[(1->4)-alpha-D-Glucosyl](n-1)-alpha-D-glucopyranoside (R01824, EC 5.4.99.15). Catalysed by (1->4)-alpha-D-glucan 1-alpha-D-glucosylmutase: N234_29625.
6. 1-alpha-D-[(1->4)-alpha-D-Glucosyl](n-1)-alpha-D-glucopyranoside => alpha,alpha-Trehalose. 1-alpha-D-[(1->4)-alpha-D-Glucosyl](n-1)-alpha-D-glucopyranoside + H2O <=> alpha,alpha-Trehalose + Maltodextrin (R11256, EC 3.2.1.141). Catalysed by maltooligosyltrehalose trehalohydrolase: N234_29620.

Glycogen degradation, glycogen => glucose-6P (module M00855, partly present)
1. Starch => D-Glucose 1-phosphate. Starch + Orthophosphate <=> Amylose + D-Glucose 1-phosphate (R02111, EC 2.4.1.1). Catalysed by glycogen phosphorylase: N234_29615; 4-alpha-glucanotransferase: N234_29610.
2. D-Glucose 1-phosphate <=> D-Glucose 6-phosphate (R08639, EC 5.4.2.2). Catalysed by phosphomannomutase / phosphoglucomutase: N234_16540.

Further reactions
- D-Glucose 1-phosphate => UDP-glucose. UTP + D-Glucose 1-phosphate <=> Diphosphate + UDP-glucose (R00289, EC 2.7.7.9). Catalysed by UTP--glucose-1-phosphate uridylyltransferase: N234_08190, N234_15570.
- D-Glucose 1-phosphate => CDP-glucose. CTP + D-Glucose 1-phosphate <=> Diphosphate + CDP-glucose (R00956, EC 2.7.7.33). Catalysed by glucose-1-phosphate cytidylyltransferase: N234_33365.
- D-Glucose => D-Glucose 6-phosphate. ATP + D-Glucose <=> ADP + D-Glucose 6-phosphate (R00299, EC 2.7.1.2). Catalysed by glucokinase: N234_34320.
- alpha,alpha-Trehalose => D-Glucose. alpha,alpha-Trehalose + H2O <=> 2 D-Glucose (R00010, EC 3.2.1.28). Catalysed by alpha,alpha-trehalase: treF (N234_32140).
- D-Glucose 6-phosphate <=> D-Fructose 6-phosphate (R00771, EC 5.3.1.9). Catalysed by glucose-6-phosphate isomerase: N234_07495, N234_28965.
- UDP-glucose + D-Glucose 6-phosphate => alpha,alpha'-Trehalose 6-phosphate. UDP-glucose + alpha-D-Glucose 6-phosphate <=> UDP + alpha,alpha'-Trehalose 6-phosphate (R02737, EC 2.4.1.15). Catalysed by trehalose 6-phosphate synthase: N234_02080.
- alpha,alpha'-Trehalose 6-phosphate => alpha,alpha-Trehalose. alpha,alpha'-Trehalose 6-phosphate + H2O <=> alpha,alpha-Trehalose + Orthophosphate (R02778, EC 3.1.3.12). Catalysed by trehalose 6-phosphate phosphatase: N234_02070.
- alpha-Maltose 1-phosphate => Amylose. alpha-Maltose 1-phosphate + Amylose(n) <=> Orthophosphate + Amylose(n+2) (R09994, EC 2.4.99.16). Catalysed by starch synthase (maltosyl-transferring): N234_29590.
- Starch <=> Dextrin + Maltose (R02112, EC 3.2.1.1). Catalysed by maltose alpha-D-glucosyltransferase / alpha-amylase: N234_29595.
- Maltose <=> alpha,alpha-Trehalose (R01557, EC 5.4.99.16). Catalysed by maltose alpha-D-glucosyltransferase / alpha-amylase: N234_29595.
- Maltose => D-Glucose + Amylose. Amylose + n D-Glucose <=> n Maltose (R05196, EC 2.4.1.25). Catalysed by 4-alpha-glucanotransferase: N234_29610.
- Maltodextrin => Maltose. Maltodextrin + H2O <=> Maltose (R11262, EC 3.2.1.1). Catalysed by maltose alpha-D-glucosyltransferase / alpha-amylase: N234_29595.
- D-Fructose => D-Fructose 6-phosphate. ATP + D-Fructose <=> ADP + D-Fructose 6-phosphate (R00760, EC 2.7.1.4). Catalysed by fructokinase: N234_28970.
